Protein glycosylation in Cavenderia fasciculata

Class: Protein modification. Proteins placed by automatic annotation (unreviewed entries).

Member: alpha-1,3-mannosyl-glycoprotein 2-beta-N-acetylglucosaminyltransferase (EC 2.4.1.101). Genes: gnt4 (DFA_04258, F4PP27), gnt3 (DFA_02421, F4PZE4), DFA_02514 (F4PZL1)
  N(4)-(alpha-D-Man-(1->3)-[alpha-D-Man-(1->3)-[alpha-D-Man-(1->6)]-alpha-D-Man-(1->6)]-beta-D-Man-(1->4)-beta-D-GlcNAc-(1->4)-beta-D-GlcNAc)-L-asparaginyl-[protein] (N-glucan mannose isomer 5A1,2) + UDP-N-acetyl-alpha-D-glucosamine = N(4)-{beta-D-GlcNAc-(1->2)-alpha-D-Man-(1->3)-[alpha-D-Man-(1->3)-[alpha-D-Man-(1->6)]-alpha-D-Man-(1->6)]-beta-D-Man-(1->4)-beta-D-GlcNAc-(1->4)-beta-D-GlcNAc}-L-asparaginyl-[protein] + UDP + H(+) [RHEA:11456]
Member: UDP-N-acetylglucosamine--dolichyl-phosphate N-acetylglucosaminephosphotransferase (EC 2.7.8.15). Genes: DFA_02434 (F4PZF7)
  a di-trans,poly-cis-dolichyl phosphate + UDP-N-acetyl-alpha-D-glucosamine = an N-acetyl-alpha-D-glucosaminyl-diphospho-di-trans,poly-cis-dolichol + UMP [RHEA:13289]
Member: dolichyldiphosphatase (EC 3.6.1.43). Genes: dolpp1 (DFA_00867, F4PU72)
  a di-trans,poly-cis-dolichyl diphosphate + H2O = a di-trans,poly-cis-dolichyl phosphate + phosphate + H(+) [RHEA:14385]
Member: dolichyl-phosphate beta-D-mannosyltransferase (EC 2.4.1.83). Genes: DFA_09500 (F4Q7T1)
  a di-trans,poly-cis-dolichyl phosphate + GDP-alpha-D-mannose = a di-trans,poly-cis-dolichyl beta-D-mannosyl phosphate + GDP [RHEA:21184]
Member: dolichyl-diphosphooligosaccharide--protein glycotransferase (EC 2.4.99.18). Genes: stt3 (DFA_01189, F4PRA8)
  a di-trans,poly-cis-dolichyl diphosphooligosaccharide + L-asparaginyl-[protein] = N(4)-(oligosaccharide-(1->4)-N-acetyl-beta-D-glucosaminyl-(1->4)-N-acetyl-beta-D-glucosaminyl)-L-asparaginyl-[protein] + a di-trans,poly-cis-dolichyl diphosphate + H(+) [RHEA:22980]
Member: GDP-Man:Man2GlcNAc2-PP-dolichol alpha-1,6-mannosyltransferase (EC 2.4.1.257); GDP-Man:Man1GlcNAc2-PP-dolichol alpha-1,3-mannosyltransferase (EC 2.4.1.132). Genes: alg2 (DFA_05987, F4PJS7)
  an alpha-D-Man-(1->3)-beta-D-Man-(1->4)-beta-D-GlcNAc-(1->4)-alpha-D-GlcNAc-diphospho-di-trans,poly-cis-dolichol + GDP-alpha-D-mannose = an alpha-D-Man-(1->3)-[alpha-D-Man-(1->6)]-beta-D-Man-(1->4)-beta-D-GlcNAc-(1->4)-alpha-D-GlcNAc-diphospho-di-trans,poly-cis-dolichol + GDP + H(+) [RHEA:29519]
  a beta-D-Man-(1->4)-beta-D-GlcNAc-(1->4)-alpha-D-GlcNAc-diphospho-di-trans,poly-cis-dolichol + GDP-alpha-D-mannose = an alpha-D-Man-(1->3)-beta-D-Man-(1->4)-beta-D-GlcNAc-(1->4)-alpha-D-GlcNAc-diphospho-di-trans,poly-cis-dolichol + GDP + H(+) [RHEA:29515]
Member: GDP-Man:Man3GlcNAc2-PP-dolichol alpha-1,2-mannosyltransferase (EC 2.4.1.131). Genes: alg11 (DFA_11738, F4QE30)
  an alpha-D-Man-(1->3)-[alpha-D-Man-(1->6)]-beta-D-Man-(1->4)-beta-D-GlcNAc-(1->4)-alpha-D-GlcNAc-diphospho-di-trans,poly-cis-dolichol + 2 GDP-alpha-D-mannose = an alpha-D-Man-(1->2)-alpha-D-Man-(1->2)-alpha-D-Man-(1->3)-[alpha-D-Man-(1->6)]-beta-D-Man-(1->4)-beta-D-GlcNAc-(1->4)-alpha-D-GlcNAc-diphospho-di-trans,poly-cis-dolichol + 2 GDP + 2 H(+) [RHEA:29523]
Member: dolichyl-P-Man:Man7GlcNAc2-PP-dolichol alpha-1,6-mannosyltransferase (EC 2.4.1.260). Genes: alg12 (DFA_08503, F4Q2P0)
  an alpha-D-Man-(1->2)-alpha-D-Man-(1->2)-alpha-D-Man-(1->3)-[alpha-D-Man-(1->2)-alpha-D-Man-(1->3)-alpha-D-Man-(1->6)]-beta-D-Man-(1->4)-beta-D-GlcNAc-(1->4)-alpha-D-GlcNAc-diphospho-di-trans,poly-cis-dolichol + a di-trans,poly-cis-dolichyl beta-D-mannosyl phosphate = an alpha-D-Man-(1->2)-alpha-D-Man-(1->2)-alpha-D-Man-(1->3)-[alpha-D-Man-(1->2)-alpha-D-Man-(1->3)-[alpha-D-Man-(1->6)]-alpha-D-Man-(1->6)]-beta-D-Man-(1->4)-beta-D-GlcNAc-(1->4)-alpha-D-GlcNAc-diphospho-di-trans,poly-cis-dolichol + a di-trans,poly-cis-dolichyl phosphate + H(+) [RHEA:29535]
Member: ditrans,polycis-polyprenyl diphosphate synthase [(2E,6E)-farnesyl diphosphate specific] (EC 2.5.1.87). Genes: DFA_11636 (F4QDS8)
  n isopentenyl diphosphate + (2E,6E)-farnesyl diphosphate = a di-trans,poly-cis-polyprenyl diphosphate + n diphosphate [RHEA:53008]
Other members. Genes: zmpste24 (DFA_03253, F4PH23), dpm3 (DFA_03327, F4PH97), DFA_04816 (F4PLT0), DFA_01059 (F4PQL7), fut7 (DFA_01465, F4PSV1), fut3 (DFA_01672, F4PU18), DFA_07066 (F4PVE1), fut9 (DFA_00102, F4PXL4), swp1 (DFA_02267, F4PYZ5), fut11 (DFA_02476, F4Q057), wbp1 (DFA_08819, F4Q4G9), DFA_09095 (F4Q6P1), ost1 (DFA_10611, F4QAP9), ggtA (DFA_09857, F4QAX5), fut10 (DFA_11626, F4QDR8), DFA_11648 (F4QDU0), alg9 (DFA_11809, F4QE99)
